Organism: Sphingobium algorifonticola. Proteins placed by automatic annotation (unreviewed entries).

Sub-pathway: pyridoxine 5'-phosphate from D-erythrose 4-phosphate
Step 4 of 5: 4-hydroxythreonine-4-phosphate dehydrogenase (EC 1.1.1.262). Genes: pdxA (ENE74_08465, A0A437JA33)
  4-(phosphooxy)-L-threonine + NAD(+) = 3-amino-2-oxopropyl phosphate + CO2 + NADH [RHEA:32275]
Step 5 of 5: pyridoxine 5'-phosphate synthase (EC 2.6.99.2). Genes: pdxJ (ENE74_13440, A0A437J5V0)
  3-amino-2-oxopropyl phosphate + 1-deoxy-D-xylulose 5-phosphate = pyridoxine 5'-phosphate + phosphate + 2 H2O + H(+) [RHEA:15265]

Pathway: pyridoxine 5'-phosphate biosynthesis (cofactor biosynthesis) in Sphingobium algorifonticola.
